Organism: Senegalia massiliensis. Proteins placed by automatic annotation (unreviewed entries).

Sub-pathway: chorismate from D-erythrose 4-phosphate and phosphoenolpyruvate
Step 2 of 7: 3-dehydroquinate synthase (EC 4.2.3.4). Genes: aroB (D3Z33_07895, A0A845R016)
  7-phospho-2-dehydro-3-deoxy-D-arabino-heptonate = 3-dehydroquinate + phosphate [RHEA:21968]
Step 3 of 7: 3-dehydroquinate dehydratase (EC 4.2.1.10). Genes: aroQ (D3Z33_07260, A0A845QZP3)
  3-dehydroquinate = 3-dehydroshikimate + H2O [RHEA:21096]
Step 4 of 7: shikimate dehydrogenase (NADP(+)) (EC 1.1.1.25); quinate/shikimate dehydrogenase [NAD(P)(+)] (EC 1.1.1.282); quinate/shikimate dehydrogenase (NAD(+)) (EC 1.1.1.24). Genes: aroE (D3Z33_07340, A0A845QXF6)
  shikimate + NADP(+) = 3-dehydroshikimate + NADPH + H(+) [RHEA:17737]
  shikimate + NAD(+) = 3-dehydroshikimate + NADH + H(+) [RHEA:17741]
  L-quinate + NAD(+) = 3-dehydroquinate + NADH + H(+) [RHEA:22364]
Step 5 of 7: shikimate kinase (EC 2.7.1.71). Genes: aroK (D3Z33_07265, A0A845QXY3)
  shikimate + ATP = 3-phosphoshikimate + ADP + H(+) [RHEA:13121]
Step 6 of 7: 3-phosphoshikimate 1-carboxyvinyltransferase (EC 2.5.1.19). Genes: aroA (D3Z33_07890, A0A845QWX2)
  3-phosphoshikimate + phosphoenolpyruvate = 5-O-(1-carboxyvinyl)-3-phosphoshikimate + phosphate [RHEA:21256]
Step 7 of 7: chorismate synthase (EC 4.2.3.5). Genes: aroC (D3Z33_07900, A0A845R2I4)
  5-O-(1-carboxyvinyl)-3-phosphoshikimate = chorismate + phosphate [RHEA:21020]

Pathway: chorismate biosynthesis (metabolic intermediate biosynthesis) in Senegalia massiliensis.
